Organism: Oryza glaberrima
Source: OglaberrimaCyc enzyme list, placed on PMN pathways by enzyme name (computationally predicted pathway/genome database)

Reactions in order:
1. S-adenosyl-L-methionine + (8S)-8-amino-7-oxononanoate <=> S-adenosyl-4-methylsulfanyl-2-oxobutanoate + (7R,8S)-diaminononanoate (EC 2.6.1.62)
   enzyme: 7,8-diaminopelargonic acid synthase, encoded by ORGLA08G0065400
2. (7R,8S)-diaminononanoate + CO2 + ATP => dethiobiotin + phosphate + ADP + 3 H+ (EC 6.3.3.3)
   enzyme: dethiobiotin synthetase, encoded by ORGLA08G0065400
3. 2 S-adenosyl-L-methionine + a sulfurated [sulfur carrier] + dethiobiotin + 2 reduced [2Fe-2S] ferredoxin => an unsulfurated [sulfur carrier] + biotin + 2 5'-deoxyadenosine + 2 L-methionine + 2 oxidized [2Fe-2S] ferredoxin (EC 2.8.1.6)
   enzyme: biotin synthase, encoded by ORGLA09G0127500, ORGLA09G0045400, ORGLA07G0006000, ORGLA08G0224100

Genes (5): ORGLA08G0065400, ORGLA09G0127500, ORGLA09G0045400, ORGLA07G0006000, ORGLA08G0224100

The pathway described above is: biotin biosynthesis from 8-amino-7-oxononanoate I

Identifier: PWY0-1507
Synonyms: biotin biosynthesis from 7-keto-8-aminopelargonate
Pathway class: Biotin Biosynthesis
Linked pathways: (8S)-8-amino-7-oxononanoate -> 8-amino-7-oxononanoate biosynthesis I; (8S)-8-amino-7-oxononanoate -> 8-amino-7-oxononanoate biosynthesis I
Evidence in the reference record: experimental

Summary (from the reference record of this pathway):
General information: biotin is a water soluble, heterocyclic cofactor for a small number of enzymes that facilitate the transfer of CO2 during carboxylation, decarboxylation and transcarboxylation reactions involved in fatty acid and carbohydrate metabolism [PMID 11706201, 15012185]. The biotin-requiring enzymes identified so far (including acetyl-CoA carboxylase, CPLX-6021, propionyl-CoA carboxylase, and pyruvate carboxylase) play essential roles in cell metabolism [PMID 8676868]. Biotin may also have functions in metabolism other than its mere catalytic role as an enzyme cofactor. It has been shown that biotin also carries out non-catalytic functions in the expression of methylcrotonyl-CoA carboxylase in Arabidopsis biotin-auxotroph mutants, by modulating and regulating gene expression [PMID 12644697]. Biotin biosynthesis is found in plants, bacteria (see BIOTIN-SYNTHESIS-PWY) and certain fungi. Although animals and most fungi cannot synthesize their own biotin, a daily intake is required for normal growth and development [PMID 11322938]. The biotin biosynthetic pathway has been explored in detail in bacteria (BIOTIN-SYNTHESIS-PWY). The ongoing success in sequencing whole genomes from other organisms has provided evidence that the general steps in bacterial biotin synthesis are conserved in plants [PMID 11322938]. About this pathway: The biotin pathway has been investigated using biotin-auxotroph mutants of bacteria and Arabidopsis thaliana. In Arabidopsis it could be shown that two enzymes correspond to certain mutations bio1 which has been shown to encode the biotin biosynthetic enzyme 7, 8-diaminopelargonic acid aminotransferase [PMID 8676868] and bio2 which encodes for the biotin synthase [PMID 8680961]. Biotin synthase is regarded as a key enzyme of the pathway. Despite of extensive studies the catalytic mechanism of this last step remains enigmatic and all the components involved in the reaction are not known yet. The reaction involves the insertion of a sulfur atom between the C 6 and C 9 of the imidazolidone ring of dethiobiotin and requires S-adenosyl-methionine (AdoMet) and a physiological reduction system to assemble the thiophene ring of biotin [PMID 0009501126]. During the reaction a radical species is generated by the reductive cleavage of AdoMet to introduce sulfur into dethiobiotin [PMID 11322938, 12714594]. The source of the sulfur in plants is not yet established but it has been proposed that biotin synthase itself may act as immediate sulfur donor hence proposing that biotin synthase is a reactant as well as a catalyst [PMID 9920791]. However, the biotin synthase activity could be clearly demonstrated in Arabidopsis utilizing the synthase and accessory proteins from E. coli [PMID 11706201]. It has been shown that mitochondrial components are necessary for the function of the enzyme, acting similar to the flavodoxin reduction system found in E. coli. The mitochondrial components identified were adrenodoxin, adrenodoxin reductase and cystein desulfurase (Nfs1) which proved to be essential for the plant biotin synthase reaction and accommodates the cellular location of the enzyme [PMID 12714594]. While the plant pathway is very similar to the bacterial one, a stable intermediate (9-mercaptodethiobiotin) was identified from cell cultures of lavender which differs from the pathway found in bacterial cells [PMID 8223585]. This compound is involved in the last step in biotin biosynthesis. The reaction, catalyzed by biotin synthase, is very complex and not yet fully understood. Furthermore, biotin synthase is the only enzyme of the pathway which has been investigated in plants on the molecular level [PMID 8680961, 9428635, 11706201, 12714594]. The enzyme catalyzing the first committed step of the biotin biosynthesis, i.e. 8-amino-7-oxononanoate synthase (AtbioF) is localised in the cytosol and not in the mitochondrium as is the last enzyme of the pathway biotin synthase. That strongly indicates that this pathway is compartimentalized which is also in contrast to the bacterial variant [PMID 16299174]. This complex spatial organization of biotin metabolism is comparable to the tetrahydrofolate biosynthesis (tetrahydrofolate biosynthesis II), another vitamin synthesized only by plants and microorganisms.
